β-alanine biosynthesis II

Organism: Linum usitatissimum
Source: FlaxCyc enzyme list, placed on PMN pathways by enzyme name (computationally predicted pathway/genome database)

Identifier: PWY-3941
Synonyms: β-alanine biosynthesis from proprionate
Pathway class: β Alanine Biosynthesis
Evidence in the reference record: curator inference

Summary (from the reference record of this pathway):
General information: The existence of a biosynthetic pathway from propionate leading to the formation of β-alanine has been shown to exist in bacteria and plants [PMID 13905315]. In several plants, the synthesis of β-alanine from propionate has been shown by radiotracer ([14C]-propionate) experiments [PMID 13905315]. The exact intermediate steps of the biosynthesis are uncertain and almost no enzyme information is available for this pathway at the time of this review.

Steps:
1. coenzyme A + propanoate + ATP => propanoyl-CoA + diphosphate + AMP (EC 6.2.1.17; PROPIONATE--COA-LIGASE-RXN)
   enzyme: propanoate:CoA ligase (AMP-forming), encoded by LUS10038966.G
2. propanoyl-CoA + an oxidized electron-transfer flavoprotein + H+ => acryloyl-CoA + a reduced electron-transfer flavoprotein (EC 1.3.8.1; PROPCOASYN-RXN)
   no enzyme is linked to this step in the database
3. acryloyl-CoA + H2O <=> 3-hydroxypropanoyl-CoA (EC 4.2.1.116; RXN-6383)
   no enzyme is linked to this step in the database
4. 3-hydroxypropanoyl-CoA + H2O => H+ + 3-hydroxypropanoate + coenzyme A (EC 3.1.2.4; RXN-6384)
   no enzyme is linked to this step in the database
5. 3-hydroxypropanoate + NAD+ => 3-oxopropanoate + NADH + H+ (EC 1.1.1.59; 3-HYDROXYPROPIONATE-DEHYDROGENASE-RXN)
   no enzyme is linked to this step in the database
6. 3-oxopropanoate + L-alanine => β-alanine + pyruvate (EC 2.6.1.18; 2.6.1.18-RXN)
   no enzyme is linked to this step in the database

Genes (1): LUS10038966.G
